# Cell cycle organisation > germline development > gamete fusion > gamete interaction factor (EC1)

Organism: Gossypium hirsutum
Source: MapMan bin assignment (PLAZA 5.0)

Genes assigned to this bin (6):
Gohir.A05G144200, Gohir.A05G270700, Gohir.A10G082928, Gohir.D05G146600, Gohir.D05G272700, Gohir.D10G105500

Identifier: 13.7.2.4
Parent bin: Cell cycle organisation > germline development > gamete fusion
